MapMan bin: Protein biosynthesis > translation elongation > eEF2 mRNA-translocation factor activity > regulatory eEF2 diphthamide-modification > diphthamide biosynthesis co-chaperone (DPH4)
Species: Pisum sativum
Database: MapMan bin assignment (PLAZA 5.0)
Identifier: 17.5.2.2.4
Parent bin: Protein biosynthesis > translation elongation > eEF2 mRNA-translocation factor activity > regulatory eEF2 diphthamide-modification

Genes assigned to this bin (2):
- Psat5g230280
- Psat7g173600
